One subsystem of Gut microbiome atlas model msp_1179, a genome-scale metabolic model of unclassified Clostridiales 2 (metagenomic species pangenome msp_1179): 8 reactions.
The model file names no subsystems; reactions are grouped by the subsystem or pathway that their identifiers have in BiGG, VMH, KEGG or MetaCyc, so a group may be only a fragment of its pathway.

1. Phosphoenolpyruvate:D-erythrose-4-phosphate, EC 2.5.1.54, 4.1.2.15
   H2O + Phosphoenolpyruvate + D-Erythrose4-phosphate => Phosphate + H+ + DAHP  (cytosol)

2. 2-Dehydro-3-deoxy-D-arabino-heptonate 7-phosphate phosphate-lyase, EC 4.2.3.4, 4.6.1.3
   DAHP => Phosphate + H+ + 5-Dehydroquinate  (cytosol)

3. 3-Dehydroquinate hydro-lyase, EC 4.2.1.10
   5-Dehydroquinate => H2O + 3-Dehydroshikimate  (cytosol)

4. Shikimate:NADP+ 5-oxidoreductase, EC 1.1.1.25, 1.1.1.282
   NADP + Shikimate <=> NADPH + H+ + 3-Dehydroshikimate  (cytosol)

5. ATP:shikimate 3-phosphotransferase, EC 2.7.1.71
   ATP + Shikimate => ADP + 3-phosphoshikimate  (cytosol)

6. Phosphoenolpyruvate:3-phosphoshikimate, EC 2.5.1.19
   Phosphoenolpyruvate + 3-phosphoshikimate <=> Phosphate + H+ + 5-O--1-Carboxyvinyl-3-phosphoshikimate  (cytosol)

7. 5-O-(1-Carboxyvinyl)-3-phosphoshikimate phosphate-lyase, EC 4.2.3.5
   5-O--1-Carboxyvinyl-3-phosphoshikimate => Phosphate + H+ + Chorismate  (cytosol)

8. Chorismate pyruvatemutase, EC 5.4.99.5
   Chorismate => Prephenate  (cytosol)

Subsystem: Phenylalanine, tyrosine and tryptophan biosynthesis